EMBL GEMs Capnocytophaga canimorsus Cc5: Citric Acid Cycle
Organism: Capnocytophaga canimorsus Cc5
9 reactions and 11 genes.
The model file names no subsystems; reactions are grouped by the subsystem or pathway that their identifiers have in BiGG, VMH, KEGG or MetaCyc, so a group may be only a fragment of its pathway.

1. Oxoglutarate dehydrogenase (dihydrolipoamide S-succinyltransferase), EC 2.3.1.61
   CoA + S Succinyldihydrolipoamide → Succinyl-CoA + Dihydrolipoamide  (cytosol)
   Genes: WP_013996311.1

2. Succinyl-CoA synthetase (ADP-forming), EC 6.2.1.5
   ATP + CoA + Succinate ⇌ ADP + Phosphate + Succinyl-CoA  (cytosol)
   Genes: sucD and WP_041913542.1

3. Fumarase, EC 4.2.1.2
   Fumarate + H2O ⇌ L-Malate  (cytosol)
   Genes: WP_013996989.1

4. Malate dehydrogenase, EC 1.1.1.37
   L-Malate + NAD+ ⇌ H+ + NADH + Oxaloacetate  (cytosol)
   Genes: WP_013997501.1

5. Citrate synthase, EC 2.3.3.3
   Acetyl-CoA + H2O + Oxaloacetate → Citrate + CoA + H+  (cytosol)
   Genes: WP_013997455.1

6. Aconitase, EC 4.2.1.3
   Citrate ⇌ Isocitrate  (cytosol)
   Genes: WP_013998019.1

7. Isocitrate dehydrogenase (NADP), EC 1.1.1.42
   Isocitrate + NADP+ ⇌ 2-Oxoglutarate + CO2 + NADPH  (cytosol)
   Genes: WP_013997314.1

8. 2-Oxogluterate dehydrogenase, EC 2.3.1.61
   2-Oxoglutarate + CoA + NAD+ → CO2 + NADH + Succinyl-CoA  (cytosol)
   Genes: WP_013996311.1 and WP_013996405.1 and WP_013996956.1

9. 2 oxoglutarate decarboxylase, EC 4.1.1.71
   2-Oxoglutarate + H+ → CO2 + Succinic semialdehyde  (cytosol)
   Genes: WP_013996704.1

Genes: WP_013998019.1, WP_013996311.1, WP_013996405.1, WP_013996956.1, WP_013997455.1, WP_013996989.1, WP_013997314.1, WP_013997501.1, WP_013996704.1, sucD, WP_041913542.1